Organism: Spirosoma arboris. Proteins placed by automatic annotation (unreviewed entries).

Sub-pathway: N(2)-acetyl-L-ornithine from L-glutamate
Step 2 of 4: acetylglutamate kinase (EC 2.7.2.8). Genes: argB (GO755_01820, A0A7K1S4J7)
  N-acetyl-L-glutamate + ATP = N-acetyl-L-glutamyl 5-phosphate + ADP [RHEA:14629]
Step 3 of 4: N-acetyl-gamma-glutamyl-phosphate reductase (EC 1.2.1.38). Genes: argC (GO755_32070, A0A7K1SLM3)
  N-acetyl-L-glutamate 5-semialdehyde + phosphate + NADP(+) = N-acetyl-L-glutamyl 5-phosphate + NADPH + H(+) [RHEA:21588]

Sub-pathway: carbamoyl phosphate from bicarbonate
Step 1 of 1: carbamoyl-phosphate synthase (glutamine-hydrolyzing) (EC 6.3.5.5). Genes: carA (GO755_05325, A0A7K1S6R3)
  hydrogencarbonate + L-glutamine + 2 ATP + H2O = carbamoyl phosphate + L-glutamate + 2 ADP + phosphate + 2 H(+) [RHEA:18633]
  L-glutamine + H2O = L-glutamate + NH4(+) [RHEA:15889]

Sub-pathway: L-arginine from L-ornithine and carbamoyl phosphate
Step 3 of 3: argininosuccinate lyase (EC 4.3.2.1). Genes: argH (GO755_23140, A0A7K1SGL5)
  2-(N(omega)-L-arginino)succinate = fumarate + L-arginine [RHEA:24020]

Not placed at a step:
Member: N-succinylornithine carbamoyltransferase (EC 2.1.3.11). Genes: argF' (GO755_01815, A0A7K1S4J9)
  N(2)-succinyl-L-ornithine + carbamoyl phosphate = N(2)-succinyl-L-citrulline + phosphate + H(+) [RHEA:25884]
Other members. Genes: GO755_32080 (A0A7K1SLM6)

Pathway: L-arginine biosynthesis (amino-acid biosynthesis) in Spirosoma arboris.
